Organism: Halorubrum distributum JCM 9100. Proteins placed by automatic annotation (unreviewed entries).

Sub-pathway: S-adenosyl-L-methionine from L-methionine
Step 1 of 1: methionine adenosyltransferase (EC 2.5.1.6). Genes: mat (C465_02401, M0EXX6)
  L-methionine + ATP + H2O = S-adenosyl-L-methionine + phosphate + diphosphate [RHEA:21080]

Pathway: S-adenosyl-L-methionine biosynthesis (amino-acid biosynthesis) in Halorubrum distributum JCM 9100.
